A KEGG organism pathway
Organism: Bacteroides mucinivorans CG01
Projected from a reference pathway through KEGG orthologs, so not all of it need apply to this organism.
Only part of this genome's gene assignments is listed here.

## Reactions
  L-Methionine => S-Adenosyl-L-methionine. Orthophosphate + Diphosphate + S-Adenosyl-L-methionine <=> ATP + L-Methionine + H2O (R00177, EC 2.5.1.6). Catalysed by S-adenosylmethionine synthetase: metK (VCM39_22080).

The pathway described above: Biosynthesis of various plant secondary metabolites - Bacteroides mucinivorans CG01
KEGG pathway bmuc00999
Class: Metabolism > Biosynthesis of other secondary metabolites
